Organism: Takifugu flavidus. Proteins placed by automatic annotation (unreviewed entries).

Member: 4-hydroxybenzoate polyprenyltransferase (EC 2.5.1.39). Genes: D4764_08G0002650 (A0A5C6MP47)
  menadiol + (2E,6E,10E)-geranylgeranyl diphosphate = menaquinol-4 + diphosphate [RHEA:74083]
  all-trans-decaprenyl diphosphate + 4-hydroxybenzoate = 4-hydroxy-3-(all-trans-decaprenyl)benzoate + diphosphate [RHEA:44564]

Pathway: menaquinone biosynthesis (quinol/quinone metabolism) in Takifugu flavidus.
